EMBL GEMs Actinomyces nasicola DSM 19116: Nucleotide Salvage Pathway
Organism: Actinomyces nasicola DSM 19116
77 reactions and 37 genes.
The model file names no subsystems; reactions are grouped by the subsystem or pathway that their identifiers have in BiGG, VMH, KEGG or MetaCyc, so a group may be only a fragment of its pathway.

- AMP + ATP <=> 2 ADP in the cytosol. Adenylate kinase (EC 2.7.4.3), encoded by WP_073715459.1.
- AMP + GTP <=> ADP + GDP in the cytosol. Adentylate kinase (GTP) (EC 2.7.4.4), encoded by WP_073715459.1.
- 2 ATP + H+ => P1,P4-Bis(5'-adenosyl) tetraphosphate + Diphosphate in the cytosol. Ap4A synthetase (EC 2.7.7), encoded by WP_073717468.1.
- P1,P4-Bis(5'-adenosyl) tetraphosphate + H2O => 2 ADP + 2 H+ in the cytosol. Ap4A hydrolase (EC 3.6.1.41), no gene assigned.
- ATP + H+ + H2O => ITP + Ammonium in the cytosol. ATP amine hydrolysis (spontaneous) (EC 3.5.4.18), spontaneous (no gene).
- AMP + ITP <=> ADP + IDP in the cytosol. Adentylate kinase (ITP), encoded by WP_073715459.1.
- H2O + ITP => H+ + IDP + Phosphate in the cytosol. Nucleoside-triphosphatase (ITP) (EC 3.6.1.5), encoded by WP_073717602.1.
- H2O + ITP => H+ + IMP + Diphosphate in the cytosol. Nucleoside triphosphate pyrophosphorylase (itp) (EC 3.6.1.8), encoded by WP_083602947.1.
- Cytosine + H+ + H2O => Ammonium + Uracil in the cytosol. Cytosine deaminase (EC 3.5.4.1), encoded by WP_073716576.1.
- Deoxyuridine + Phosphate <=> 2-Deoxy-D-ribose 1-phosphate + Uracil in the cytosol. Deoxyuridine phosphorylase (EC 2.4.2.4), encoded by WP_073715848.1.
- Deoxyadenosine + Phosphate <=> 2-Deoxy-D-ribose 1-phosphate + Adenine in the cytosol. Purine-nucleoside phosphorylase (Deoxyadenosine) (EC 2.4.2.1), encoded by WP_073715848.1 or WP_073717105.1.
- Deoxyguanosine + Phosphate <=> 2-Deoxy-D-ribose 1-phosphate + Guanine in the cytosol. Purine-nucleoside phosphorylase (Deoxyguanosine) (EC 2.4.2.4), encoded by WP_073715848.1 or WP_073717105.1.
- Deoxyinosine + Phosphate <=> 2-Deoxy-D-ribose 1-phosphate + Hypoxanthine in the cytosol. Purine-nucleoside phosphorylase (Deoxyinosine) (EC 2.4.2.4), encoded by WP_073715848.1 or WP_073717105.1.
- Phosphate + Thymidine <=> 2-Deoxy-D-ribose 1-phosphate + Thymine in the cytosol. Thymidine phosphorylase (EC 2.4.2.4), encoded by WP_073717385.1.
- Hypoxanthine + 5-Phospho-alpha-D-ribose 1-diphosphate => IMP + Diphosphate in the cytosol. Hypoxanthine phosphoribosyltransferase (Hypoxanthine) (EC 2.4.2.8), encoded by WP_073716380.1 or WP_073717036.1.
- Inosine + Phosphate <=> Hypoxanthine + Alpha-D-Ribose 1-phosphate in the cytosol. Purine-nucleoside phosphorylase (Inosine) (EC 2.4.2.15), encoded by WP_073715848.1 or WP_073717105.1.
- Adenosine + Phosphate <=> Adenine + Alpha-D-Ribose 1-phosphate in the cytosol. Purine-nucleoside phosphorylase (Adenosine) (EC 2.4.2.1), encoded by WP_073715848.1 or WP_073717105.1.
- Adenine + 5-Phospho-alpha-D-ribose 1-diphosphate => AMP + Diphosphate in the cytosol. Adenine phosphoribosyltransferase (EC 2.4.2.8), encoded by WP_073715673.1.
- Guanosine + Phosphate <=> Guanine + Alpha-D-Ribose 1-phosphate in the cytosol. Purine-nucleoside phosphorylase (Guanosine) (EC 2.4.2.15), encoded by WP_073715848.1 or WP_073717105.1.
- Guanine + 5-Phospho-alpha-D-ribose 1-diphosphate => GMP + Diphosphate in the cytosol. Guanine phosphoribosyltransferase (EC 2.4.2.8), encoded by WP_073715673.1 or WP_073717036.1.
- ATP + GMP <=> ADP + GDP in the cytosol. Guanylate kinase (GMP:ATP) (EC 2.7.4.8), encoded by WP_073716257.1.
- GMP + H2O => Guanosine + Phosphate in the cytosol. 5'-nucleotidase (GMP) (EC 3.1.3.5), encoded by WP_073717358.1.
- Phosphate + Xanthosine <=> Alpha-D-Ribose 1-phosphate + Xanthine in the cytosol. Purine-nucleoside phosphorylase (Xanthosine) (EC 2.4.2.1), encoded by WP_073715848.1 or WP_073717105.1.
- 5-Phospho-alpha-D-ribose 1-diphosphate + Xanthine => Diphosphate + Xanthosine 5'-phosphate in the cytosol. Xanthine phosphoribosyltransferase (EC 2.4.2.8), encoded by WP_073717036.1.
- H2O + Xanthosine 5'-phosphate => Phosphate + Xanthosine in the cytosol. 5'-nucleotidase (XMP) (EC 3.1.3.5), encoded by WP_073717358.1.
- 5-Phospho-alpha-D-ribose 1-diphosphate + Uracil => Diphosphate + UMP in the cytosol. Uracil phosphoribosyltransferase (EC 2.4.2.9), encoded by WP_073716261.1 or WP_073716577.1.
- H2O + UMP => Phosphate + Uridine in the cytosol. 5'-nucleotidase (UMP) (EC 3.1.3.5), encoded by WP_073717358.1.
- GTP + Uridine => GDP + H+ + UMP in the cytosol. Uridine kinase (GTP:Uridine) (EC 2.7.1.48), no gene assigned.
- ATP + UMP <=> ADP + UDP in the cytosol. UMP kinase (EC 2.7.4.4), encoded by WP_073715359.1 or WP_073717024.1.
- ATP + CMP <=> ADP + CDP in the cytosol. Cytidylate kinase (CMP) (EC 2.7.4.25), encoded by WP_073717024.1.
- ATP + CDP <=> ADP + CTP in the cytosol. Nucleoside-diphosphate kinase (ATP:CDP) (EC 2.7.4.6), encoded by WP_073717126.1.
- CTP + H2O => CDP + H+ + Phosphate in the cytosol. Nucleoside-triphosphatase (CTP) (EC 3.6.1.5), encoded by WP_073717602.1.
- CDP + Reduced thioredoxin => DCDP + H2O + Oxidized thioredoxin in the cytosol. Ribonucleoside-diphosphate reductase (CDP) (EC 1.17.4.1), encoded by WP_073716409.1 or (WP_073716394.1 and WP_073716755.1) or (WP_073717561.1 and WP_073717562.1).
- ATP + DCMP <=> ADP + DCDP in the cytosol. Cytidylate kinase (dCMP) (EC 2.7.4.25), encoded by WP_073717024.1.
- ATP + DCDP <=> ADP + DCTP in the cytosol. Nucleoside-diphosphate kinase (ATP:dCDP) (EC 2.7.4.6), encoded by WP_073717126.1.
- DCTP + H+ + H2O => DUTP + Ammonium in the cytosol. DCTP deaminase (EC 3.5.4.13), encoded by WP_073716987.1.
- DUTP + H2O => DUMP + H+ + Diphosphate in the cytosol. DUTP diphosphatase (EC 3.6.1.23), encoded by WP_073715637.1.
- DUMP + H2O => Deoxyuridine + Phosphate in the cytosol. 5'-nucleotidase (dUMP) (EC 3.1.3.89), encoded by WP_073717358.1.
- ATP + Deoxyuridine => ADP + DUMP + H+ in the cytosol. Deoxyuridine kinase (ATP:Deoxyuridine) (EC 2.7.1.21), encoded by WP_073716749.1.
- DUMP + 5,10-Methylenetetrahydrofolate => 7,8-Dihydrofolate + DTMP in the cytosol. Thymidylate synthase (EC 2.1.1.45), encoded by WP_073715941.1.
- ATP + DTMP <=> ADP + DTDP in the cytosol. DTMP kinase (EC 2.7.4.9), encoded by WP_073716893.1.
- ATP + DTDP <=> ADP + DTTP in the cytosol. Nucleoside-diphosphate kinase (ATP:dTDP) (EC 2.7.4.6), encoded by WP_073717126.1.
- DTMP + H2O => Phosphate + Thymidine in the cytosol. 5'-nucleotidase (dTMP) (EC 3.1.3.89), encoded by WP_073717358.1.
- ATP + Thymidine => ADP + DTMP + H+ in the cytosol. Thymidine kinase (ATP:thymidine) (EC 2.7.1.21), encoded by WP_073716749.1.
- ATP + DUMP <=> ADP + DUDP in the cytosol. Uridylate kinase (dUMP) (EC 2.7.4.9), encoded by WP_073716893.1.
- ATP + DUDP <=> ADP + DUTP in the cytosol. Nucleoside-diphosphate kinase (ATP:dUDP) (EC 2.7.4.6), encoded by WP_073717126.1.
- DCTP + H2O => DCMP + H+ + Diphosphate in the cytosol. Nucleoside triphosphate pyrophosphorylase (dctp) (EC 3.6.1.65), encoded by WP_073716288.1 or WP_073717399.1.
- DCMP + H2O => Deoxycytidine + Phosphate in the cytosol. 5'-nucleotidase (dCMP) (EC 3.1.3.89), encoded by WP_073717358.1.
- CTP + H2O => CMP + H+ + Diphosphate in the cytosol. Nucleoside triphosphate pyrophosphorylase (ctp) (EC 3.6.1.8), encoded by WP_073716288.1 or WP_073717399.1.
- CTP + Reduced thioredoxin => DCTP + H2O + Oxidized thioredoxin in the cytosol. Ribonucleoside triphosphate reductase  CTP (EC 1.17.4.2), encoded by WP_073715973.1.
- ATP + DAMP <=> ADP + DADP in the cytosol. Deoxyadenylate kinase (EC 2.7.4.3), encoded by WP_073715459.1 or WP_073716507.1.
- ATP + DADP <=> ADP + DATP in the cytosol. Nucleoside-diphosphate kinase (ATP:dADP) (EC 2.7.4.6), encoded by WP_073717126.1.
- ATP + DGMP <=> ADP + DGDP in the cytosol. Deoxyguanylate kinase (dGMP:ATP) (EC 2.7.4.8), encoded by WP_073716257.1.
- ATP + DGDP <=> ADP + DGTP in the cytosol. Nucleoside-diphosphate kinase (ATP:dGDP) (EC 2.7.4.6), encoded by WP_073717126.1.
- DGTP + H2O => Deoxyguanosine + Inorganic triphosphate in the cytosol. Nucleoside triphosphate tripolyhydrolase (EC 3.1.5.1), encoded by WP_073716482.1.
- GTP + 2 H2O => GMP + 2 H+ + 2 Phosphate in the cytosol. GTP diphosphohydrolase (EC 3.6.1.5), encoded by WP_073715674.1.
- GTP + H+ + H2O => Ammonium + XTP in the cytosol. GTP amine hydrolysis (spontaneous), spontaneous (no gene).
- H2O + XTP => H+ + Diphosphate + Xanthosine 5'-phosphate in the cytosol. Nucleoside triphosphate pyrophosphorylase (xtp) (EC 3.6.1.66), encoded by WP_083602947.1.
- ATP + GDP <=> ADP + GTP in the cytosol. Nucleoside-diphosphate kinase (ATP:GDP) (EC 2.7.4.6), encoded by WP_073717126.1.
- ATP + UDP <=> ADP + UTP in the cytosol. Nucleoside-diphosphate kinase (ATP:UDP) (EC 2.7.4.6), encoded by WP_073717126.1.
- Reduced thioredoxin + UTP => DUTP + H2O + Oxidized thioredoxin in the cytosol. Ribonucleoside triphosphate reductase  UTP (EC 1.17.4.2), encoded by WP_073715973.1.
- ATP + H+ + Nicotinate D-ribonucleotide <=> Deamino-NAD+ + Diphosphate in the cytosol. Nicotinate-nucleotide adenylyltransferase (EC 2.7.7.18), encoded by WP_073715918.1.
- H2O + UMP => Phosphate + Uridine in the periplasm. 5'-nucleotidase (UMP) (EC 3.1.3.5), encoded by WP_073717358.1.
- CMP + H2O => Cytidine + Phosphate in the cytosol. 5'-nucleotidase (CMP) (EC 3.1.3.91), encoded by WP_073717358.1.
- Cytidine + H+ + H2O => Ammonium + Uridine in the cytosol. Cytidine deaminase (EC 3.5.4.5), encoded by WP_073717386.1.
- DAMP + H2O => Deoxyadenosine + Phosphate in the cytosol. 5'-nucleotidase (dAMP) (EC 3.1.3.89), encoded by WP_073717358.1.
- Deoxyadenosine + H+ + H2O => Deoxyinosine + Ammonium in the cytosol. Deoxyadenosine deaminase (EC 3.5.4.4), encoded by WP_073715523.1.
- AMP + H2O => Adenosine + Phosphate in the cytosol. 5'-nucleotidase (AMP) (EC 3.1.3.5), encoded by WP_073717358.1.
- Adenosine + H+ + H2O => Inosine + Ammonium in the cytosol. Adenosine deaminase (EC 3.5.4.4), encoded by WP_073715523.1.
- DGMP + H2O => Deoxyguanosine + Phosphate in the cytosol. 5'-nucleotidase (dGMP) (EC 3.1.3.89), encoded by WP_073717358.1.
- GTP + H2O => GDP + H+ + Phosphate in the cytosol. Nucleoside-triphosphatase (GTP) (EC 3.6.5.6), encoded by WP_073717602.1.
- GTP + H2O => Guanosine + Inorganic triphosphate in the cytosol. Nucleoside triphosphate tripolyhydrolase, encoded by WP_073716482.1.
- ADP + Reduced thioredoxin => DADP + H2O + Oxidized thioredoxin in the cytosol. Ribonucleoside-diphosphate reductase (ADP) (EC 1.17.4.1), encoded by WP_073716409.1.
- GDP + Reduced thioredoxin => DGDP + H2O + Oxidized thioredoxin in the cytosol. Ribonucleoside-diphosphate reductase (GDP) (EC 1.17.4.1), encoded by WP_073716409.1 or (WP_073716394.1 and WP_073716755.1).
- Reduced thioredoxin + UDP => DUDP + H2O + Oxidized thioredoxin in the cytosol. Ribonucleoside-diphosphate reductase (UDP) (EC 1.17.4.1), encoded by WP_073716409.1.
- ATP + Reduced thioredoxin => DATP + H2O + Oxidized thioredoxin in the cytosol. Ribonucleoside triphosphate reductase  ATP (EC 1.17.4.2), encoded by WP_073715973.1.
- GTP + Reduced thioredoxin => DGTP + H2O + Oxidized thioredoxin in the cytosol. Ribonucleoside triphosphate reductase  GTP (EC 1.17.4.2), encoded by WP_073715973.1.

Genes: WP_073715523.1, WP_073715459.1, WP_073715673.1, WP_073717468.1, WP_073716576.1, WP_073717386.1, WP_073717024.1, WP_073716507.1, WP_073716987.1, WP_073716257.1, WP_073716893.1, WP_073716749.1, WP_073715848.1, WP_073715637.1, WP_073715674.1, WP_073717036.1, WP_073716380.1, WP_073717126.1, WP_073715918.1, WP_073717358.1, WP_073717602.1, WP_083602947.1, WP_073716288.1, WP_073717399.1, WP_073716482.1, WP_073717105.1, WP_073716409.1, WP_073716394.1, WP_073716755.1, WP_073717561.1, WP_073717562.1, WP_073715973.1, WP_073717385.1, WP_073715941.1, WP_073715359.1, WP_073716261.1, WP_073716577.1